Organism: Prevotella nigrescens CC14M. Proteins placed by automatic annotation (unreviewed entries).

Sub-pathway: 1-deoxy-D-xylulose 5-phosphate from D-glyceraldehyde 3-phosphate and pyruvate
Step 1 of 1: 1-deoxy-D-xylulose-5-phosphate synthase (EC 2.2.1.7). Genes: dxs (HMPREF1173_02442, V8CC17)
  D-glyceraldehyde 3-phosphate + pyruvate + H(+) = 1-deoxy-D-xylulose 5-phosphate + CO2 [RHEA:12605]

Pathway: 1-deoxy-D-xylulose 5-phosphate biosynthesis (metabolic intermediate biosynthesis) in Prevotella nigrescens CC14M.
